Myo-inositol degradation into D-glucuronate in Colletotrichum tofieldiae

Class: Polyol metabolism. Proteins placed by automatic annotation (unreviewed entries).

Sub-pathway: D-glucuronate from myo-inositol
Step 1 of 1: inositol oxygenase (EC 1.13.99.1). Genes: CT0861_02760 (A0A166YKV5)
  myo-inositol + O2 = D-glucuronate + H2O + H(+) [RHEA:23696]
